# Myo19
Organism: Mus musculus (translated from human by orthology)
Evidence: text mining, prediction, high-throughput screens or automatic expansion of pathway diagrams; not curated as such by hand
Identifier: Q5SV80
Protein name: Unconventional myosin-XIX

Text-mined or predicted regulation:
Transcription factors without a cited paper, each regulates transcription of Myo19: Ctcf, Egr1, Esr1, Fos, Gata2, Sox2, Stat1 [PAZAR, DoRothEA confidence D]; Elf1, Myc [ENCODE-proximal]; Mynn, Smad5, Tfdp1, Tgif2, Zbtb33 [ReMap, DoRothEA confidence D]